One subsystem of EMBL GEMs Paraburkholderia sprentiae WSM5005, a genome-scale metabolic model of Paraburkholderia sprentiae WSM5005: 6 reactions and 5 genes.
The model file names no subsystems; reactions are grouped by the subsystem or pathway that their identifiers have in BiGG, VMH, KEGG or MetaCyc, so a group may be only a fragment of its pathway.

reaction | equation | compartment | EC | gene rule | PMID
Acetyl CoA C acyltransferase  decanoyl CoA | Acetyl-CoA + Decanoyl CoA ⇌ 3-Oxododecanoyl-CoA + CoA | cytosol | 2.3.1.16 | WP_027199682.1 | -
Acetyl CoA C acyltransferase  dodecanoyl CoA | Acetyl-CoA + Dodecanoyl CoA n C120CoA ⇌ 3-Oxotetradecanoyl-CoA + CoA | cytosol | - | WP_027199682.1 | -
Acyl CoA dehydrogenase  2 methylbutnoyl CoA | O2 + 2 2-Methylbutanoyl-CoA → 2 H2O + 2 Trans-2-Methylbut-2-enoyl-CoA | cytosol | 1.3.99.2 | WP_027194508.1 or WP_027195562.1 | -
Acyl CoA dehydrogenase  decanoyl CoA | NAD+ + Decanoyl CoA ⇌ Trans-Dec-2-enoyl-CoA + H+ + NADH | cytosol | 1.1.1, 1.3.99.3 | WP_027194365.1 | -
Acyl CoA dehydrogenase  dodecanoyl CoA | NAD+ + Dodecanoyl CoA n C120CoA ⇌ H+ + NADH + Trans Dodec 2 enoyl CoA | cytosol | - | WP_027194365.1 | -
3 hydroxyacyl CoA dehydrogenase | NAD+ + 3-Hydroxy-2-methylpropanoate → H+ + NADH + S Methylmalonate semialdehyde | cytosol | - | WP_027199681.1 | -

Genes: WP_027199682.1, WP_027194508.1, WP_027195562.1, WP_027194365.1, WP_027199681.1

Subsystem: Lipids